Organism: Hydrogenothermus marinus. Proteins placed by automatic annotation (unreviewed entries).

Sub-pathway: (R)-pantoate from 3-methyl-2-oxobutanoate
Step 1 of 2: 3-methyl-2-oxobutanoate hydroxymethyltransferase (EC 2.1.2.11). Genes: panB (CLV39_0766, A0A3M0BIV1)
  (6R)-5,10-methylene-5,6,7,8-tetrahydrofolate + 3-methyl-2-oxobutanoate + H2O = 2-dehydropantoate + (6S)-5,6,7,8-tetrahydrofolate [RHEA:11824]
Step 2 of 2: 2-dehydropantoate 2-reductase (EC 1.1.1.169). Genes: CLV39_0901 (A0A3M0BLB7)
  (R)-pantoate + NADP(+) = 2-dehydropantoate + NADPH + H(+) [RHEA:16233]

Sub-pathway: beta-alanine from L-aspartate
Step 1 of 1: aspartate 1-decarboxylase (EC 4.1.1.11). Genes: panD (CLV39_1597, A0A3M0BCA3)
  L-aspartate + H(+) = beta-alanine + CO2 [RHEA:19497]

Sub-pathway: (R)-pantothenate from (R)-pantoate and beta-alanine
Step 1 of 1: pantoate--beta-alanine ligase (AMP-forming) (EC 6.3.2.1). Genes: panC (CLV39_0523, A0A3M0C4N0)
  (R)-pantoate + beta-alanine + ATP = (R)-pantothenate + AMP + diphosphate + H(+) [RHEA:10912]

Pathway: (R)-pantothenate biosynthesis (cofactor biosynthesis) in Hydrogenothermus marinus.
